L-proline biosynthesis in Streptococcus pneumoniae TIGR4

Class: Amino-acid biosynthesis. Proteins placed by automatic annotation (unreviewed entries).

Sub-pathway: L-proline from L-glutamate 5-semialdehyde
Step 1 of 1: pyrroline-5-carboxylate reductase (EC 1.5.1.2). Genes: proC (SP_0933, A0A0H2UPT1)
  L-proline + NADP(+) = (S)-1-pyrroline-5-carboxylate + NADPH + 2 H(+) [RHEA:14109]
  L-proline + NAD(+) = (S)-1-pyrroline-5-carboxylate + NADH + 2 H(+) [RHEA:14105]
